Organism: Bailinhaonella thermotolerans. Proteins placed by automatic annotation (unreviewed entries).

Member: gamma-glutamyltransferase (EC 2.3.2.2); glutathione gamma-glutamate hydrolase (EC 3.4.19.13). Genes: ggt (D5H75_22625, A0A3A4ASU6)
  an N-terminal (5-L-glutamyl)-[peptide] + an alpha-amino acid = 5-L-glutamyl amino acid + an N-terminal L-alpha-aminoacyl-[peptide] [RHEA:23904]
  an S-substituted glutathione + H2O = an S-substituted L-cysteinylglycine + L-glutamate [RHEA:59468]
  glutathione + H2O = L-cysteinylglycine + L-glutamate [RHEA:28807]

Pathway: glutathione metabolism (sulfur metabolism) in Bailinhaonella thermotolerans.
